Elavl3
Organism: Mus musculus (translated from human by orthology)
Identifier: Q60900
Protein name: ELAV-like protein 3

Regulation collected from pathway and interaction resources:
- Binding partners, no direction known: Ewsr1 [HPRD, SPIKE; PMID 16189514, 16713569]; Syngap1 [HINT, IntAct; PMID 36950384, 37207277]